Organism: Citrus clementina
Source: MapMan bin assignment (PLAZA 5.0)

3-hydroxyisobutyrate dehydrogenase (1):
- LOC18051766 (probable 3-hydroxyisobutyrate dehydrogenase, mitochondrial)

Methylmalonate-semialdehyde dehydrogenase (3):
- LOC18034172 (methylmalonate-semialdehyde dehydrogenase [acylating], mitochondrial)
- LOC18035305 (methylmalonate-semialdehyde dehydrogenase [acylating], mitochondrial)
- LOC18036581 (methylmalonate-semialdehyde dehydrogenase [acylating], mitochondrial)

MapMan bin: Amino acid metabolism > degradation > branched-chain amino acid > valine
Identifier: 4.2.7.6
Parent bin: Amino acid metabolism > degradation > branched-chain amino acid
Child terms with annotated genes: Amino acid metabolism > degradation > branched-chain amino acid > valine > 3-hydroxyisobutyrate dehydrogenase (1); Amino acid metabolism > degradation > branched-chain amino acid > valine > methylmalonate-semialdehyde dehydrogenase (3)
